Organism: Homo sapiens

Predicted complexes listed under this subunit:
MIGA1, [this subunit] [hu.MAP3]
COMTD1, [this subunit] [hu.MAP3]

Subunit: INIP